LPS lipid A biosynthesis in Aestuariibaculum suncheonense

Class: Bacterial outer membrane biogenesis. Proteins placed by automatic annotation (unreviewed entries).

Member: UDP-3-O-(3-hydroxymyristoyl)glucosamine N-acyltransferase (EC 2.3.1.191). Genes: lpxD (ICJ84_08730, A0A8J6QEL8), lpxD (ICJ84_16180, A0A8J6QN23)
  a UDP-3-O-[(3R)-3-hydroxyacyl]-alpha-D-glucosamine + a (3R)-hydroxyacyl-[ACP] = a UDP-2-N,3-O-bis[(3R)-3-hydroxyacyl]-alpha-D-glucosamine + holo-[ACP] + H(+) [RHEA:53836]
